Organism: Ostreococcus lucimarinus
Source: MapMan bin assignment (Mercator4 X4, Ensembl Plants 39)

Genes assigned to this bin (1):
- OSTLU_41441 (hypothetical protein)

MapMan bin: Nucleotide metabolism > purines > ribonucleotide (RN) anabolism > formylglycinamidine RN synthase
Identifier: 6.1.1.4
Parent bin: Nucleotide metabolism > purines > ribonucleotide (RN) anabolism
